Organism: Rattus norvegicus (translated from human by orthology)

Regulation collected from pathway and interaction resources:
E2f4 regulates transcription of [this gene product] [HTRIdb; PMID 17531812]

Target: Best4
Identifier: D3ZX44